Phosphatidylethanolamine biosynthesis in Ophiocordyceps australis

Class: Phospholipid metabolism. Proteins placed by automatic annotation (unreviewed entries).

Sub-pathway: phosphatidylethanolamine from CDP-diacylglycerol
Step 1 of 2: CDP-diacylglycerol--serine O-phosphatidyltransferase (EC 2.7.8.8). Genes: CDD81_3957 (A0A2C5X732), CDD82_120 (A0A2C5XSZ3)
  a CDP-1,2-diacyl-sn-glycerol + L-serine = a 1,2-diacyl-sn-glycero-3-phospho-L-serine + CMP + H(+) [RHEA:16913]
Step 2 of 2: phosphatidylserine decarboxylase (EC 4.1.1.65). Genes: PSD2 (CDD81_3952, A0A2C5XRD6), PSD1 (CDD81_660, A0A2C5Y0M8), PSD1 (CDD82_2166, A0A2C5ZJ29)
  a 1,2-diacyl-sn-glycero-3-phospho-L-serine + H(+) = a 1,2-diacyl-sn-glycero-3-phosphoethanolamine + CO2 [RHEA:20828]

Not placed at a step:
Other members. Genes: CDD82_7337 (A0A2C5XW46), CDD81_7538 (A0A2C5Y095)
